tRNA modification in Basilea psittacipulmonis DSM 24701

Genome GCF_000743945.1 (Betaproteobacteria); 38 of 67 orthologous groups present.

- DusA, tRNA-dihydrouridine synthase (COG0042; EC 1.3.1.91): IX83_RS06690 (WP_038501740.1, 324 aa), IX83_RS07255 (WP_038500826.1, 331 aa)
- MiaA, tRNA A37 N6-isopentenylltransferase MiaA (COG0324; EC 2.5.1.75): IX83_RS06210 (WP_174407403.1, 314 aa)
- MiaB, tRNA A37 methylthiotransferase MiaB (COG0621; EC 2.8.4.3): IX83_RS00955 (WP_038498127.1, 441 aa), IX83_RS06485 (WP_038501720.1, 464 aa)
- TsaB, tRNA A37 threonylcarbamoyladenosine modification protein TsaB (COG1214): IX83_RS07395 (WP_038500885.1, 391 aa)
- TsaC, tRNA A37 threonylcarbamoyladenosine synthetase subunit TsaC/SUA5/YrdC (COG0009; EC 2.7.7.87): IX83_RS01970 (WP_038498601.1, 316 aa), IX83_RS06355 (WP_038500444.1, 207 aa)
- TsaD, tRNA A37 threonylcarbamoyltransferase TsaD (COG0533; EC 2.3.1.234): IX83_RS05310 (WP_038499961.1, 342 aa)
- TsaE, tRNA A37 threonylcarbamoyladenosine biosynthesis protein TsaE (COG0802): IX83_RS06195 (WP_038500369.1, 154 aa)
- TcdA, tRNA A37 threonylcarbamoyladenosine dehydratase (COG1179): IX83_RS07365 (WP_038500872.1, 264 aa)
- Bud32, tRNA A37 threonylcarbamoyltransferase component Bud32 (COG3642): IX83_RS02225 (WP_038498718.1, 238 aa), IX83_RS04845 (WP_038499811.1, 258 aa)
- TrmB, tRNA G46 N7-methylase TrmB (COG0220; EC 2.1.1.33): IX83_RS03080 (WP_236620619.1, 235 aa)
- TrmD, tRNA G37 N-methylase TrmD (COG0336; EC 2.1.1.228): IX83_RS04510 (WP_038499708.1, 250 aa)
- MnmA, tRNA U34 2-thiouridine synthase MnmA/TrmU, contains the PP-loop ATPase domain (COG0482; EC 2.8.1.13): IX83_RS04385 (WP_038501549.1, 366 aa)
- MnmE, tRNA U34 5-carboxymethylaminomethyl modifying GTPase MnmE/TrmE (COG0486): IX83_RS08465 (WP_038501895.1, 447 aa)
- MnmG, tRNA U34 5-carboxymethylaminomethyl modifying enzyme MnmG/GidA (COG0445): IX83_RS00005 (WP_038497683.1, 631 aa)
- PcnB, tRNA nucleotidyltransferase/poly(A) polymerase (COG0617; EC 2.7.7.72): IX83_RS05820 (WP_051919393.1, 373 aa), IX83_RS06220 (WP_051919422.1, 449 aa)
- QueA, S-adenosylmethionine:tRNA-ribosyltransferase-isomerase (queuine synthetase) (COG0809; EC 2.4.99.17): IX83_RS01940 (WP_162273000.1, 349 aa)
- QueC, 7-cyano-7-deazaguanine synthase (queuosine biosynthesis) (COG0603; EC 6.3.4.20): IX83_RS08085 (WP_269077400.1, 231 aa)
- QueD, 6-pyruvoyl-tetrahydropterin synthase (COG0720; EC 4.1.2.50): IX83_RS08080 (WP_038501224.1, 139 aa)
- QueE, 7-carboxy-7-deazaguanine synthase NrdG/QueE (COG0602; EC:4.3.99.3): IX83_RS08075 (WP_038501222.1, 215 aa)
- QueFC, NADPH-dependent 7-cyano-7-deazaguanine reductase QueF, C-terminal domain (COG0780; EC 1.7.1.13): IX83_RS00345 (WP_038497837.1, 152 aa)
- SpoU, tRNA G18 (ribose-2'-O)-methylase SpoU (COG0566; EC 2.1.1.34): IX83_RS04060 (WP_038499507.1, 249 aa), IX83_RS04230 (WP_038499591.1, 251 aa)
- TadA, tRNA(Arg) A34 adenosine deaminase TadA (COG0590; EC 3.5.4.33): IX83_RS05180 (WP_038499919.1, 159 aa)
- RluF, tRNA(Tyr)-35 pseudouridylate synthase RluF (COG1187): IX83_RS05325 (WP_038499970.1, 244 aa)
- Tgt, Queuine/archaeosine tRNA-ribosyltransferase (COG0343; EC 2.4.2.29): IX83_RS01935 (WP_038498579.1, 380 aa)
- TilS, tRNA(Ile)-lysidine synthase TilS/MesJ or tRNA-C32 2-thiocytidine synthase TtcA (COG0037; EC 6.3.4.19;EC 2.8.1.-): IX83_RS01625 (WP_038498432.1, 296 aa), IX83_RS05395 (WP_038500004.1, 358 aa)
- Trm4, tRNA-C34 or C48 C5-methylase Trm4/Trm9 (COG0144; EC:2.1.1.229;EC 2.1.1.-): IX83_RS00960 (WP_038498130.1, 423 aa), IX83_RS03385 (WP_038499193.1, 440 aa)
- Trm7, tRNA-C32/G34 (ribose-2'-O)-methylase Trm7 (COG0293; EC 2.1.1.205): IX83_RS05975 (WP_038500273.1, 211 aa)
- TrmA, tRNA/tmRNA/rRNA uracil-C5-methylase, TrmA/RlmC/RlmD family (COG2265; EC 2.1.1.35;EC 2.1.1.189;EC 2.1.1.190): IX83_RS05280 (WP_051919349.1, 459 aa)
- TrmJ, tRNA-C32,U32 (ribose-2'-O)-methylase TrmJ or a related methyltransferase (COG0565; EC 2.1.1.200): IX83_RS05440 (WP_236620600.1, 252 aa)
- Dcm, tRNA-C38 C5-methylase DNMT2/TRDMT1 (COG0270; EC 2.1.1.204): IX83_RS00530 (WP_051919623.1, 345 aa), IX83_RS04740 (WP_038499777.1, 324 aa), IX83_RS05885 (WP_038500236.1, 322 aa)
- CmoB, tRNA-U34 carboxymethyltransferase CmoB (COG0500; EC 2.5.1.-): IX83_RS00535 (WP_038497926.1, 510 aa)
- CmoM, tRNA-U34 5-carboxymethoxyuridine methylase CmoM (COG2227; EC:2.1.1.-): IX83_RS05785 (WP_038501664.1, 236 aa)
- TapT, tRNA-U47 aminocarboxypropyltransferase TapT (COG1187; EC:2.5.1.25): IX83_RS05325 (WP_038499970.1, 244 aa)
- TrmL, tRNA(Leu) C34 or U34 (ribose-2'-O)-methylase TrmL, contains SPOUT domain (COG0219; EC 2.1.1.207): IX83_RS00980 (WP_038498139.1, 156 aa)
- TrmR, tRNA 5-hydroxyU34 O-methylase TrmR/YrrM (COG4122; EC 2.1.1.-): IX83_RS02650 (WP_038498907.1, 226 aa)
- Trm14, tRNA-G6 N2-methylase Trm14 (COG0116; EC 2.1.1.256): IX83_RS02375 (WP_051919102.1, 488 aa)
- TruA, tRNA-U38,U39,U40 pseudouridine synthase TruA (COG0101; EC 5.4.99.12): IX83_RS05585 (WP_038500093.1, 262 aa)
- TruB, tRNA-U55 pseudouridine synthase TruB (COG0130; EC 5.4.99.25): IX83_RS07165 (WP_038500792.1, 250 aa)
Not found in this genome: MiaE (COG4445), Pcc1 (COG2892), Trm11 (COG1041), MnmC (COG4121), QueG (COG1600), CCA1 (COG1746), Cgi121 (COG1617), Gcd14 (COG2519), Pus10 (COG1258), SEN2 (COG1676), SelU (COG2603), Tan1 (COG1818), Thg1 (COG4021), TiaS (COG1571), TmcA (COG1444), TmcAL (COG1323), Trl1 (COG5324), Trm5 (COG2520), TrmFO (COG1206), TrmK (COG2384), TrmN6 (COG4123), TrmO (COG1720), TrmY (COG1901), Trm1 (COG1867), Trm10 (COG2419), TruD (COG0585), Tyw1 (COG0731), Tyw3 (COG1590),  (COG2117)
